Organism: Klebsiella michiganensis KCTC 1686. Proteins placed by automatic annotation (unreviewed entries).

Member: ADP-glyceromanno-heptose 6-epimerase (EC 5.1.3.20). Genes: rfaD (KOX_05860, A0A0H3H9F8)
  ADP-D-glycero-beta-D-manno-heptose = ADP-L-glycero-beta-D-manno-heptose [RHEA:17577]
Member: D-glycero-beta-D-manno-heptose 1-phosphate adenylyltransferase (EC 2.7.7.70); D-glycero-beta-D-manno-heptose-7-phosphate kinase (EC 2.7.1.167). Genes: hldE (KOX_03040, A0A0H3H1L3)
  D-glycero-beta-D-manno-heptose 1-phosphate + ATP + H(+) = ADP-D-glycero-beta-D-manno-heptose + diphosphate [RHEA:27465]
  D-glycero-beta-D-manno-heptose 7-phosphate + ATP = D-glycero-beta-D-manno-heptose 1,7-bisphosphate + ADP + H(+) [RHEA:27473]
Member: D-sedoheptulose-7-phosphate isomerase (EC 5.3.1.28). Genes: gmhA (KOX_11680, A0A0H3H8W5)
  2 D-sedoheptulose 7-phosphate = D-glycero-alpha-D-manno-heptose 7-phosphate + D-glycero-beta-D-manno-heptose 7-phosphate [RHEA:27489]
Member: lipid IVA 3-deoxy-D-manno-octulosonic acid transferase (EC 2.4.99.12); (Kdo)-lipid IVA 3-deoxy-D-manno-octulosonic acid transferase (EC 2.4.99.13). Genes: KOX_05915 (A0A0H3H0I3)
  lipid IVA (E. coli) + CMP-3-deoxy-beta-D-manno-octulosonate = alpha-Kdo-(2->6)-lipid IVA (E. coli) + CMP + H(+) [RHEA:28066]
  alpha-Kdo-(2->6)-lipid IVA (E. coli) + CMP-3-deoxy-beta-D-manno-octulosonate = alpha-Kdo-(2->4)-alpha-Kdo-(2->6)-lipid IVA (E. coli) + CMP + H(+) [RHEA:28062]

Pathway: LPS core biosynthesis (bacterial outer membrane biogenesis) in Klebsiella michiganensis KCTC 1686.
